A KEGG organism pathway
Organism: Neomonachus schauinslandi (Hawaiian monk seal) (Eukaryotes > Animals > Mammals > Carnivora)
Genes are placed on KEGG's reference pathway by orthology. The organism may not use every step.

Interactions and regulation (reference wiring, genes placed by orthology)
  CSF1 activates CSF1R.
  CSF1R indirectly activates GRB2 and PIK3R2 group (PIK3R2, PIK3R1, PIK3CB, PIK3CD, PIK3CA, 110575009 [PIK3R1_2_3]).
  GRB2 indirectly activates MAPK1/MAPK3.
  PIK3R2 group indirectly activates AKT1/AKT3/AKT2.
  IFNG activates IFNGR1/IFNGR2.
  IFNGR1/IFNGR2 indirectly activates STAT1.
  STAT1 indirectly inhibits TRAF6/TRAF2.
  TRAF6/TRAF2 activates the complex of MAP3K7 + TAB1/TAB2.
  TRAF6/TRAF2 binds LCK/FYN and GAB2.
  TRAF6/TRAF2 indirectly activates RAC1/110572663 [RAC1] and MAP3K14.
  LCK/FYN indirectly activates PIK3R2 group.
  MAP3K14 activates CHUK by phosphorylation.
  CHUK activates RELB/NFKB2 by phosphorylation.
  RELB/NFKB2 induces expression of NFATC1 and IFNB1.
  GAB2 binds PLCG2.
  RAC1/110572663 [RAC1] activates NOX1 group (NOX1, NCF2, NCF1, NCF4, 110591514 [CYBA]).
  IL1A/IL1B activates IL1R1.
  IL1R1 indirectly activates TRAF6/TRAF2.
  CYLD inhibits TRAF6/TRAF2.
  CYLD binds SQSTM1.
  SQSTM1 binds TRAF6/TRAF2.
  TNF activates TNFRSF1A.
  TNFRSF1A activates TRAF6/TRAF2.
  TGFB1/TGFB2 activates TGFBR1/TGFBR2.
  TNFRSF11B inhibits TNFSF11.
  TNFSF11 activates TNFRSF11A.
  TNFRSF11A activates TRAF6/TRAF2.
  TNFRSF11A indirectly activates BTK/TEC.
  TNFRSF11A indirectly activates FCGR1A/FCGR2B/110588140 [FCGR3] and TYROBP by phosphorylation.
  BTK/TEC activates PLCG2 by phosphorylation.
  BTK/TEC binds BLNK/LCP2.
  BLNK/LCP2 binds PLCG2.
  FHL2 inhibits TRAF6/TRAF2.
  MAP3K7 indirectly activates MAP2K1, MAP2K6 and MAP2K7 by phosphorylation.
  MAP3K7 activates IKBKB by phosphorylation.
  IKBKB phosphorylates NFKBIA.
  NFKBIA dissociates from NFKB1/RELA.
  NFKB1/RELA induces expression of NFATC1 and IFNB1.
  MAP2K6 activates MAPK13 group (MAPK13, MAPK14, MAPK12, MAPK11) by phosphorylation.
  MAPK13 group activates FOS group (FOS, FOSL1, FOSL2, FOSB, JUN, JUND, JUNB) by phosphorylation.
  FOS group induces expression of NFATC1, IFNB1, CTSK, ACP5, CALCR and ITGB3.
  MAP2K7 activates MAPK9/MAPK8/MAPK10 by phosphorylation.
  MAPK9/MAPK8/MAPK10 activates FOS group by phosphorylation.
  The complex of OSCAR group (OSCAR, 110573622 [LILR], 110573696 [LILR], 110573769 [LILR], 123323627 [LILR]) + FCGR1A/FCGR2B/110588140 [FCGR3] binds SYK.
  SYK activates BLNK/LCP2 by phosphorylation.
  The complex of TREM2 group (TREM2, SIRPA, 110579466 [SIRPA_B1_G], 110579645 [SIRPA_B1_G]) + TYROBP binds SYK.
  Hydrogen peroxide indirectly activates MAPK13 group and MAPK9/MAPK8/MAPK10.
  PPP3CA group (PPP3CA, PPP3CC, PPP3CB, PPP3R2, PPP3R1) activates NFATC1 by dephosphorylation.
  NFATC1 induces expression of CTSK, ACP5, CALCR and ITGB3.
  IFNB1 activates IFNAR1/IFNAR2.
  IFNAR1/IFNAR2 binds JAK1/TYK2.
  JAK1/TYK2 activates STAT1/STAT2 by phosphorylation.
  STAT1/STAT2 binds IRF9.
  IRF9 indirectly inhibits FOS.
  SOCS1/SOCS3 binds JAK1/TYK2.
  CAMK4 activates CREB1 by phosphorylation.
  CREB1 induces expression of CTSK, ACP5, CALCR, ITGB3 and FOS.
  PPARG induces expression of FOS.

Genes
  PIK3CB (110570825): phosphatidylinositol 4,5-bisphosphate 3-kinase catalytic subunit beta isoform [K00922; EC 2.7.1.153]
  PIK3CD (110575119): phosphatidylinositol 4,5-bisphosphate 3-kinase catalytic subunit delta isoform isoform X1 [K00922; EC 2.7.1.153]
  PIK3CA (110582352): phosphatidylinositol 4,5-bisphosphate 3-kinase catalytic subunit alpha isoform [K00922; EC 2.7.1.153]
  CTSK (110578599): cathepsin K [K01371; EC 3.4.22.38]
  NFKB1 (110572155): nuclear factor NF-kappa-B p105 subunit isoform X1 [K02580]
  PIK3R2 (110574558): phosphatidylinositol 3-kinase regulatory subunit beta isoform X1 [K02649]
  110575009: phosphoinositide-3-kinase regulatory subunit alpha/beta/delta [K02649]
  PIK3R1 (110591287): phosphatidylinositol 3-kinase regulatory subunit alpha isoform X1 [K02649]
  TNF (110586713): tumor necrosis factor [K03156]
  TNFRSF1A (110580878): tumor necrosis factor receptor superfamily member 1A [K03158]
  TRAF2 (110581233): TNF receptor-associated factor 2 isoform X1 [K03173; EC 2.3.2.27]
  TRAF6 (110576276): TNF receptor-associated factor 6 [K03175; EC 2.3.2.27]
  PPP3CA (110572137): serine/threonine-protein phosphatase 2B catalytic subunit alpha isoform isoform X1 [K04348; EC 3.1.3.16]
  PPP3CC (110588665): serine/threonine-protein phosphatase 2B catalytic subunit gamma isoform isoform X1 [K04348; EC 3.1.3.16]
  PPP3CB (110589703): serine/threonine-protein phosphatase 2B catalytic subunit beta isoform isoform X1 [K04348; EC 3.1.3.16]
  GRB2 (110572604): growth factor receptor-bound protein 2 [K04364]
  MAP2K1 (110584045): dual specificity mitogen-activated protein kinase kinase 1 [K04368; EC 2.7.12.2]
  MAPK1 (110578336): mitogen-activated protein kinase 1 isoform X1 [K04371; EC 2.7.11.24]
  MAPK3 (110589825): mitogen-activated protein kinase 3 [K04371; EC 2.7.11.24]
  FOS (110571456): proto-oncogene c-Fos [K04379]
  IL1A (110587162): interleukin-1 alpha isoform X1 [K04383]
  IL1R1 (110572074): LOW QUALITY PROTEIN: interleukin-1 receptor type 1 [K04386]
  TGFBR2 (110570864): TGF-beta receptor type-2 isoform X1 [K04388; EC 2.7.11.30]
  RAC1 (110571993): ras-related C3 botulinum toxin substrate 1 isoform X1 [K04392]
  110572663: LOW QUALITY PROTEIN: ras-related C3 botulinum toxin substrate 1-like [K04392]
  TAB1 (110577941): TGF-beta-activated kinase 1 and MAP3K7-binding protein 1 [K04403]
  TAB2 (110583336): TGF-beta-activated kinase 1 and MAP3K7-binding protein 2 [K04404]
  MAP3K7 (110583654): mitogen-activated protein kinase kinase kinase 7 isoform X2 [K04427; EC 2.7.11.25]
  MAP2K7 (110593849): dual specificity mitogen-activated protein kinase kinase 7 isoform X1 [K04431; EC 2.7.12.2]
  MAP2K6 (110570428): dual specificity mitogen-activated protein kinase kinase 6 [K04433; EC 2.7.12.2]
  MAPK9 (110580283): LOW QUALITY PROTEIN: mitogen-activated protein kinase 9 [K04440; EC 2.7.11.24]
  MAPK8 (110589690): mitogen-activated protein kinase 8 isoform X1 [K04440; EC 2.7.11.24]
  MAPK10 (110591392): mitogen-activated protein kinase 10 isoform X1 [K04440; EC 2.7.11.24]
  MAPK13 (110575614): mitogen-activated protein kinase 13 isoform X1 [K04441; EC 2.7.11.24]
  MAPK14 (110575674): mitogen-activated protein kinase 14 isoform X1 [K04441; EC 2.7.11.24]
  MAPK12 (110578302): mitogen-activated protein kinase 12 isoform X1 [K04441; EC 2.7.11.24]
  MAPK11 (110578303): mitogen-activated protein kinase 11 isoform X1 [K04441; EC 2.7.11.24]
  NFATC1 (110576910): nuclear factor of activated T-cells, cytoplasmic 1 isoform X1 [K04446]
  JUN (110575086): transcription factor AP-1 isoform X1 [K04448]
  JUND (110574421): transcription factor jun-D [K04449]
  AKT1 (110571694): RAC-alpha serine/threonine-protein kinase [K04456; EC 2.7.11.1]
  AKT3 (110574156): RAC-gamma serine/threonine-protein kinase [K04456; EC 2.7.11.1]
  AKT2 (110590250): RAC-beta serine/threonine-protein kinase [K04456; EC 2.7.11.1]
  MAP3K14 (110573171): mitogen-activated protein kinase kinase kinase 14 [K04466; EC 2.7.11.25]
  CHUK (110589216): inhibitor of nuclear factor kappa-B kinase subunit alpha [K04467; EC 2.7.11.10]
  NFKB2 (110589069): nuclear factor NF-kappa-B p100 subunit isoform X1 [K04469]
  FOSL1 (110575997): fos-like antigen 1 [K04502]
  IL1B (110587160): interleukin-1 beta [K04519]
  CALCR (110580103): calcitonin receptor [K04576]
  TGFBR1 (110581718): TGF-beta receptor type-1 isoform X1 [K04674; EC 2.7.11.30]
  IFNG (110570569): interferon gamma [K04687]
  IRF9 (110585591): interferon regulatory factor 9 isoform X1 [K04693]
  SOCS1 (110588003): suppressor of cytokine signaling 1 [K04694]
  SOCS3 (110572498): suppressor of cytokine signaling 3 [K04696]
  NFKBIA (110585142): NF-kappa-B inhibitor alpha isoform X2 [K04734]
  RELA (110575986): transcription factor p65 [K04735]
  ITPR1 (110584934): inositol 1,4,5-trisphosphate receptor type 1 isoform X1 [K04958]
  ITPR2 (110580957): inositol 1,4,5-trisphosphate receptor type 2 [K04959]
  ITPR3 (110575641): inositol 1,4,5-trisphosphate receptor type 3 isoform X1 [K04960]
  CSF1R (110590120): macrophage colony-stimulating factor 1 receptor [K05090; EC 2.7.10.1]
  IFNAR1 (110570024): interferon alpha/beta receptor 1 isoform X1 [K05130]
  IFNAR2 (110570027): interferon alpha/beta receptor 2 isoform X1 [K05131]
  IFNGR1 (110583311): LOW QUALITY PROTEIN: interferon gamma receptor 1 [K05132]
  IFNGR2 (110570023): interferon gamma receptor 2 isoform X1 [K05133]
  TNFRSF11A (110577009): tumor necrosis factor receptor superfamily member 11A [K05147]
  TNFRSF11B (110578861): tumor necrosis factor receptor superfamily member 11B [K05148]
  IFNB1 (110587130): interferon beta [K05415]
  CSF1 (110580319): macrophage colony-stimulating factor 1 isoform X1 [K05453]
  TNFSF11 (110587728): tumor necrosis factor ligand superfamily member 11 [K05473]
  FYN (110583670): tyrosine-protein kinase Fyn isoform X1 [K05703; EC 2.7.10.2]
  ATP2A2 (110588354): sarcoplasmic/endoplasmic reticulum calcium ATPase 2 isoform X2 [K05853; EC 7.2.2.10]
  ATP2A1 (110589782): LOW QUALITY PROTEIN: sarcoplasmic/endoplasmic reticulum calcium ATPase 1 [K05853; EC 7.2.2.10]
  ATP2A3 (110593319): sarcoplasmic/endoplasmic reticulum calcium ATPase 3 isoform X2 [K05853; EC 7.2.2.10]
  SYK (110584304): tyrosine-protein kinase SYK [K05855; EC 2.7.10.2]
  LCK (110574851): tyrosine-protein kinase Lck isoform X1 [K05856; EC 2.7.10.2]
  PLCG2 (110593864): 1-phosphatidylinositol 4,5-bisphosphate phosphodiesterase gamma-2 [K05859; EC 3.1.4.11]
  CAMK4 (110588632): calcium/calmodulin-dependent protein kinase type IV [K05869; EC 2.7.11.17]
  CREB1 (110592296): cyclic AMP-responsive element-binding protein 1 isoform X2 [K05870]
  PPP3R2 (110581497): calcineurin subunit B type 2 [K06268]
  PPP3R1 (110588763): calcineurin subunit B type 1 [K06268]
  110588140: low affinity immunoglobulin gamma Fc region receptor III isoform X1 [K06463]
  ITGB3 (110570379): integrin beta-3 [K06493]
  FCGR1A (110578553): high affinity immunoglobulin gamma Fc receptor I isoform X1 [K06498]
  110573622: leukocyte immunoglobulin-like receptor subfamily A member 3 [K06512]
  110573696: LOW QUALITY PROTEIN: leukocyte immunoglobulin-like receptor subfamily A member 2 [K06512]
  110573769: leukocyte immunoglobulin-like receptor subfamily A member 5 [K06512]
  123323627: LOW QUALITY PROTEIN: leukocyte immunoglobulin-like receptor subfamily A member 2 [K06512]
  SIRPA (110579465): tyrosine-protein phosphatase non-receptor type substrate 1 isoform X2 [K06551]
  110579466: signal-regulatory protein beta-1-like [K06551]
  110579645: signal-regulatory protein beta-1-like [K06551]
  IKBKB (110573165): inhibitor of nuclear factor kappa-B kinase subunit beta [K07209; EC 2.7.11.10]
  IKBKG (110574194): NF-kappa-B essential modulator [K07210]
  LCP2 (110587946): lymphocyte cytosolic protein 2 [K07361]
  TEC (110590888): tyrosine-protein kinase Tec [K07364; EC 2.7.10.2]
  BTK (110585603): tyrosine-protein kinase BTK isoform X1 [K07370; EC 2.7.10.2]
  BLNK (110589462): B-cell linker protein isoform X1 [K07371]
  TYROBP (110590156): TYRO protein tyrosine kinase binding protein [K07992]
  NOX1 (110575672): NADPH oxidase 1 [K08008]
  110591514: cytochrome b-245, alpha polypeptide [K08009]
  NCF2 (110574118): neutrophil cytosol factor 2 isoform X1 [K08010]
  NCF1 (110589761): neutrophil cytosol factor 1 isoform X1 [K08011]
  NCF4 (110578106): neutrophil cytosol factor 4 [K08012]
  GAB2 (110593382): GRB2-associated-binding protein 2 [K08091]
  PPARG (110585024): peroxisome proliferator-activated receptor gamma isoform X2 [K08530]
  CYLD (110594284): ubiquitin carboxyl-terminal hydrolase CYLD [K08601; EC 3.4.19.12]
  JUNB (110593785): transcription factor jun-B [K09028]
  FOSB (110572768): protein FosB [K09029]
  FOSL2 (110587584): fos-like antigen 2 [K09030]
  RELB (110572759): transcription factor RelB [K09253]
  SPI1 (110575773): transcription factor PU.1 isoform X1 [K09438]
  MITF (110584799): microphthalmia-associated transcription factor isoform X4 [K09455]
  JAK1 (110571840): tyrosine-protein kinase JAK1 isoform X1 [K11217; EC 2.7.10.2]
  TYK2 (110593684): non-receptor tyrosine-protein kinase TYK2 isoform X3 [K11219; EC 2.7.10.2]
  STAT1 (110592138): signal transducer and activator of transcription 1-alpha/beta isoform X1 [K11220]
  STAT2 (110577818): signal transducer and activator of transcription 2 isoform X1 [K11221]
  FCGR2B (110588143): low affinity immunoglobulin gamma Fc region receptor II-b isoform X1 [K12560]
  TGFB1 (110590084): transforming growth factor beta-1 proprotein isoform X2 [K13375]
  TGFB2 (110588122): transforming growth factor beta-2 proprotein isoform X2 [K13376]
  OSCAR (110573765): osteoclast-associated immunoglobulin-like receptor [K14377]
  TREM2 (110582124): triggering receptor expressed on myeloid cells 2 [K14378]
  ACP5 (110593859): tartrate-resistant acid phosphatase type 5 [K14379; EC 3.1.3.2]
  FHL2 (110572071): four and a half LIM domains protein 2 isoform X1 [K14380]
  SQSTM1 (110580261): sequestosome-1 isoform X1 [K14381]
  NFATC2 (110576691): nuclear factor of activated T-cells, cytoplasmic 2 [K17332]
  TMEM64 (110578927): transmembrane protein 64 [K26770]

The pathway described above: Osteoclast differentiation - Neomonachus schauinslandi (Hawaiian monk seal)
KEGG pathway nsu04380
Class: Organismal Systems > Development and regeneration
